One subsystem of Roseitalea-porphyridii (paromita98/RECONSTRUCTION-OF-GENOME-SCALE-METABOLIC-MODEL), a genome-scale metabolic model of Roseitalea porphyridii: 34 reactions and 10 genes.

- H2O + NAD + L-Glutamate <=> H+ + NH3 + NADH + 2-Oxoglutarate in the cytosol. L-Glutamate:NAD+ oxidoreductase (deaminating) (EC 1.4.1.3), encoded by NZ_CP036532_1_810113_811417.
- NAD + (S)-2-Hydroxyglutarate <=> H+ + NADH + 2-Oxoglutarate in the cytosol. (S)-alpha-hydroxyglutarate dehydrogenase (EC 1.1.1.399), encoded by NZ_CP036532_1_2932592_2931030.
- NAD + 2-Hydroxyglutarate <=> H+ + NADH + 2-Oxoglutarate in the cytosol. rxn11732 (EC 1.1.1.399), encoded by NZ_CP036532_1_2932592_2931030.
- NAD + (R)-2-Hydroxyglutarate <=> H+ + NADH + 2-Oxoglutarate in the cytosol. KETOGLUTREDUCT-RXN (EC 1.1.1.399), encoded by NZ_CP036532_1_2932592_2931030.
- NAD + (S)-3-Hydroxybutyryl-CoA <=> H+ + NADH + Acetoacetyl-CoA in the cytosol. (S)-3-Hydroxybutanoyl-CoA:NAD+ oxidoreductase (EC 1.1.1.35), encoded by NZ_CP036532_1_2273788_2271812 or NZ_CP036532_1_379299_381452.
- 2 Acetyl-CoA <=> CoA + Acetoacetyl-CoA in the cytosol. Acetyl-CoA:acetyl-CoA C-acetyltransferase (EC 2.3.1.9), encoded by NZ_CP036532_1_2287126_2288313 or NZ_CP036532_1_377404_378609 or NZ_CP036532_1_97785_96613.
- Acetate + Acetoacetyl-CoA <=> Acetyl-CoA + Acetoacetate in the cytosol. Acetoacetyl-CoA:acetate CoA-transferase (EC 2.8.3.8), no gene assigned.
- Acetyl-CoA + Butyryl-CoA <=> CoA + 3-Oxohexanoyl-CoA in the cytosol. butanoyl-CoA:acetyl-CoA C-butanoyltransferase (EC 2.3.1.9, 2.3.1.16), no gene assigned.
- NAD + (S)-Hydroxyhexanoyl-CoA <=> H+ + NADH + 3-Oxohexanoyl-CoA in the cytosol. (S)-Hydroxyhexanoyl-CoA:NAD+ oxidoreductase (EC 1.1.1.35), encoded by NZ_CP036532_1_2273788_2271812 or NZ_CP036532_1_379299_381452.
- Acetate + Butyryl-CoA <=> Acetyl-CoA + Butyrate in the cytosol. Butanoyl-CoA:acetate CoA-transferase (EC 2.8.3.8), no gene assigned.
- H+ + Acetyl-CoA + 3-Hydroxy-5-oxohexanoate <=> Acetate + 3-Hydroxy-5-oxohexanoyl-CoA in the cytosol. 3-hydroxy-5-oxohexanoyl-CoA:acetate CoA-transferase (EC 2.8.3.8), no gene assigned.
- Acetate + Acyl-CoA => H+ + Acetyl-CoA + Alkanate in the cytosol. Acyl-CoA:acetate CoA-transferase (EC 2.8.3.8), no gene assigned.
- Acetyl-CoA + Hexanoate <=> Acetate + Hexanoyl-CoA in the cytosol. Acetyl-CoA:hexanoate-CoA transferase (EC 2.8.3.8), no gene assigned.
- (S)-3-Hydroxybutyryl-CoA <=> H2O + Crotonyl-CoA in the cytosol. (S)-3-Hydroxybutanoyl-CoA hydro-lyase (EC 4.2.1.150), no gene assigned.
- (R)-3-Hydroxybutanoyl-CoA <=> H2O + Crotonyl-CoA in the cytosol. (3R)-3-Hydroxybutanoyl-CoA hydro-lyase (EC 4.2.1.150), no gene assigned.
- H2O + H+ + Crotonyl-CoA <=> 3-Hydroxybutanoyl-CoA in the cytosol. rxn03874 (EC 4.2.1.150), no gene assigned.
- 2 NADH + Crotonyl-CoA + 2 Oxidizedferredoxin => 2 NAD + Butyryl-CoA + 2 Reducedferredoxin in the cytosol. Butyryl-CoA dehydrogenase (Etf complex) (EC 1.3.1.109), encoded by NZ_CP036532_1_2099813_2098671 or NZ_CP036532_1_902110_903243.
- NAD + (S)-3-Hydroxyhexadecanoyl-CoA <=> H+ + NADH + 3-Oxopalmitoyl-CoA in the cytosol. (S)-3-Hydroxyhexadecanoyl-CoA:NAD+ oxidoreductase (EC 1.1.1.35), encoded by NZ_CP036532_1_2273788_2271812 or NZ_CP036532_1_379299_381452.
- NAD + (S)-3-Hydroxydodecanoyl-CoA <=> H+ + NADH + 3-Oxododecanoyl-CoA in the cytosol. (S)-3-Hydroxydodecanoyl-CoA:NAD+ oxidoreductase (EC 1.1.1.35), encoded by NZ_CP036532_1_2273788_2271812 or NZ_CP036532_1_379299_381452.
- NAD + (S)-Hydroxydecanoyl-CoA <=> H+ + NADH + 3-Oxodecanoyl-CoA in the cytosol. (S)-Hydroxydecanoyl-CoA:NAD+ oxidoreductase (EC 1.1.1.35), encoded by NZ_CP036532_1_2273788_2271812 or NZ_CP036532_1_379299_381452.
- NAD + (S)-Hydroxyoctanoyl-CoA <=> H+ + NADH + 3-Oxooctanoyl-CoA in the cytosol. (S)-Hydroxyoctanoyl-CoA:NAD+ oxidoreductase (EC 1.1.1.35), encoded by NZ_CP036532_1_2273788_2271812 or NZ_CP036532_1_379299_381452.
- NAD + 3alpha,7alpha,24-Trihydroxy-5beta-cholestanoyl-CoA <=> H+ + NADH + 3alpha,7alpha-Dihydroxy-5beta-24-oxocholestanoyl-CoA in the cytosol. 3alpha,7alpha,24-trihydroxy-5beta-cholestanoyl-CoA:NAD+ oxidoreductase (EC 1.1.1.35), encoded by NZ_CP036532_1_2273788_2271812 or NZ_CP036532_1_379299_381452.
- NAD + 3alpha,7alpha,12alpha,24-Tetrahydroxy-5beta-cholestanoyl-CoA <=> H+ + NADH + 3alpha,7alpha,12alpha-Trihydroxy-5beta-24-oxocholestanoyl-CoA in the cytosol. 3alpha,7alpha,12alpha,24-tetrahydroxy-5beta-cholestanoyl-CoA:NAD+ oxidoreductase (EC 1.1.1.35), encoded by NZ_CP036532_1_2273788_2271812 or NZ_CP036532_1_379299_381452.
- NAD + (24R,25R)-3alpha,7alpha,12alpha,24-Tetrahydroxy-5beta-cholestan-26- oyl-CoA <=> H+ + NADH + 3alpha,7alpha,12alpha-Trihydroxy-5beta-24-oxocholestanoyl-CoA in the cytosol. 3alpha,7alpha,12alpha,24-tetrahydroxy-5beta-cholestanoyl-CoA:NAD+ oxidoreductase (EC 1.1.1.35), encoded by NZ_CP036532_1_2273788_2271812 or NZ_CP036532_1_379299_381452.
- NAD + (Hydroxymethylphenyl)succinyl-CoA <=> H+ + NADH + Benzoylsuccinyl-CoA in the cytosol. (3S)-3-Hydroxyacyl-CoA:NAD+ oxidoreductase (EC 1.1.1.35), encoded by NZ_CP036532_1_2273788_2271812 or NZ_CP036532_1_379299_381452.
- H+ + NADH + 3-Oxoadipyl-CoA => NAD + (3S)-3-Hydroxyadipyl-CoA in the cytosol. (S)-3-hydroxyacyl-CoA:NAD+ oxidoreductase (EC 1.1.1.35), encoded by NZ_CP036532_1_2273788_2271812 or NZ_CP036532_1_379299_381452.
- NAD + (S)-3-Hydroxyacyl-CoA <=> H+ + NADH + 3-Oxoacyl-CoA in the cytosol. (3S)-3-Hydroxyacyl-CoA:NAD+ oxidoreductase (EC 1.1.1.35), encoded by NZ_CP036532_1_2273788_2271812 or NZ_CP036532_1_379299_381452.
- H+ + NADH + 3-Oxotetradecanoyl-CoA => NAD + (S)-3-Hydroxytetradecanoyl-CoA in the cytosol. (S)-3-Hydroxytetradecanoyl-CoA:NAD+ oxidoreductase (EC 1.1.1.35), encoded by NZ_CP036532_1_2273788_2271812 or NZ_CP036532_1_379299_381452.
- NAD + 3-Hydroxy-OPC8-CoA <=> H+ + NADH + 3-Oxo-OPC8-CoA in the cytosol. rxn07680 (EC 1.1.1.35), encoded by NZ_CP036532_1_2273788_2271812 or NZ_CP036532_1_379299_381452.
- NAD + 3-Hydroxy-OPC6-CoA <=> H+ + NADH + 3-Oxo-OPC6-CoA in the cytosol. rxn07684 (EC 1.1.1.35), encoded by NZ_CP036532_1_2273788_2271812 or NZ_CP036532_1_379299_381452.
- NAD + 3-Hydroxy-OPC4-CoA <=> H+ + NADH + 3-Oxo-OPC4-CoA in the cytosol. rxn07688 (EC 1.1.1.35), encoded by NZ_CP036532_1_2273788_2271812 or NZ_CP036532_1_379299_381452.
- NAD + 3-Hydroxy-5-methylhex-4-enoyl-CoA <=> H+ + NADH + 5-Methyl-3-oxo-4-hexenoyl-CoA in the cytosol. 3-hydroxy-5-methylhex-4-enoyl-CoA:NAD+ oxidoreductase (EC 1.1.1.35), encoded by NZ_CP036532_1_2273788_2271812 or NZ_CP036532_1_379299_381452.
- NAD + (S)-3-Hydroxyoctadecanoyl-CoA => H+ + NADH + 3-Oxostearoyl-CoA in the cytosol. 3-hydroxyacyl-CoA dehydrogenase (3-oxooctadecanoyl-CoA) (EC 1.1.1.35), encoded by NZ_CP036532_1_2273788_2271812 or NZ_CP036532_1_379299_381452.
- NAD + (2R)-3-hydroxy-2-methylpropanoate <=> H+ + NADH + (2S)-2-methyl-3-oxopropanoate in the cytosol. 3-Hydroxy-2-methylpropanoate:NAD+ oxidoreductase (EC 1.1.1.35), encoded by NZ_CP036532_1_2273788_2271812 or NZ_CP036532_1_379299_381452 or NZ_CP036532_1_904316_905152.

Genes: NZ_CP036532_1_2287126_2288313, NZ_CP036532_1_377404_378609, NZ_CP036532_1_97785_96613, NZ_CP036532_1_810113_811417, NZ_CP036532_1_2273788_2271812, NZ_CP036532_1_379299_381452, NZ_CP036532_1_2932592_2931030, NZ_CP036532_1_904316_905152, NZ_CP036532_1_2099813_2098671, NZ_CP036532_1_902110_903243

Subsystem: L-glutamate degradation V (via hydroxyglutarate)